Galactose metabolism in Rheinheimera pacifica

Class: Carbohydrate metabolism. Proteins placed by automatic annotation (unreviewed entries).

Member: galactokinase (EC 2.7.1.6). Genes: galK (SAMN05660691_01801, A0A1H6LKF1)
  alpha-D-galactose + ATP = alpha-D-galactose 1-phosphate + ADP + H(+) [RHEA:13553]
Member: UDP-glucose--hexose-1-phosphate uridylyltransferase (EC 2.7.7.12). Genes: SAMN05660691_01802 (A0A1H6LA97)
  alpha-D-galactose 1-phosphate + UDP-alpha-D-glucose = alpha-D-glucose 1-phosphate + UDP-alpha-D-galactose [RHEA:13989]
Member: UDP-glucose 4-epimerase (EC 5.1.3.2). Genes: SAMN05660691_02926 (A0A1H6MMJ8)
  UDP-alpha-D-glucose = UDP-alpha-D-galactose [RHEA:22168]
